# FGFR3
Organism: Sus scrofa

Ligands in cell-cell communication lists:
BGN (Biglycan (Fragments)): listed by ConnectomeDB2025; inferred from the human pair; PMID 25260943
CCN2 (CCN family member 2): listed by ConnectomeDB2025; inferred from the human pair; PMID 23142580
FAM3B: listed by ConnectomeDB2025; inferred from the human pair; PMID 33975953
FGF1 (Fibroblast growth factor 1 (Fragment)): listed by ConnectomeDB2025; inferred from the human pair; PMID 14732692, 16597617, 21894939, 24509440
FGF16: listed by ConnectomeDB2025; inferred from the human pair; PMID 16597617
FGF17: listed by ConnectomeDB2025; inferred from the human pair; PMID 16597617
FGF18: listed by ConnectomeDB2025; inferred from the human pair; PMID 15781473, 16597617
FGF19: listed by ConnectomeDB2025; inferred from the human pair; PMID 16597617
FGF2: listed by ConnectomeDB2025; inferred from the human pair; PMID 10574949, 21894939
FGF20: listed by ConnectomeDB2025; inferred from the human pair; PMID 16597617
FGF21: listed by ConnectomeDB2025; inferred from the human pair; PMID 16597617
FGF23: listed by ConnectomeDB2025; inferred from the human pair; PMID 12032146, 16081635, 16597617
FGF4: listed by ConnectomeDB2025; inferred from the human pair; PMID 11486033
FGF5: listed by ConnectomeDB2025; inferred from the human pair; PMID 8663044
FGF6: listed by ConnectomeDB2025; inferred from the human pair; PMID 8663044
FGF8: listed by ConnectomeDB2025; inferred from the human pair; PMID 10574949, 16597617, 8663044
FGF9 (Fibroblast growth factor 9): listed by ConnectomeDB2025; inferred from the human pair; PMID 10574949, 15231666, 16597617, 8576175, 8663044